Protein biosynthesis > organelle machinery > plastidial ribosome > large ribosomal subunit proteome > component psRPL4
Beta vulgaris, MapMan bin assignment (PLAZA 5.0)

Identifier: 17.7.2.1.4
Parent bin: Protein biosynthesis > organelle machinery > plastidial ribosome > large ribosomal subunit proteome

Genes assigned to this bin (1):
- EL10Ac7g16129
